Organism: Ricinus communis
Source: CastorbeanCyc enzyme list, placed on PMN pathways by enzyme name (computationally predicted pathway/genome database)

Steps:
1. an oxidized thioredoxin + NADPH + H+ => a reduced thioredoxin + NADP+ (EC 1.8.1.9)
   enzyme: thioredoxin reductase, encoded by 29929.T000105, 29933.T000036, 29983.T000017, 30006.T000015, 29279.T000004, 29363.T000004, 29631.T000011, 30147.T000198, 29647.T000020, 29647.T000021, 29647.T000024, 29647.T000025, 29662.T000017, 29682.T000005, 29693.T000002, 29726.T000115, 29726.T000116, 30190.T000001, 30204.T000099, 30712.T000003, 32616.T000001, 33500.T000001, 34355.T000001, 40016.T000001
   follows step 2
2. a reduced thioredoxin + an oxidized electron carrier => an oxidized thioredoxin + a reduced two electron carrier
   no enzyme is linked to this step in the database

Genes (24): 29929.T000105, 29933.T000036, 29983.T000017, 30006.T000015, 29279.T000004, 29363.T000004, 29631.T000011, 30147.T000198, 29647.T000020, 29647.T000021, 29647.T000024, 29647.T000025, 29662.T000017, 29682.T000005, 29693.T000002, 29726.T000115, 29726.T000116, 30190.T000001, 30204.T000099, 30712.T000003, 32616.T000001, 33500.T000001, 34355.T000001, 40016.T000001

This is the pathway thioredoxin pathway

Identifier: THIOREDOX-PWY
Pathway class: Reductant Biosynthesis
Evidence in the reference record: experimental

Summary (from the reference record of this pathway):
General background: Thioredoxins are ubiquitous small proteins, i.e. thiol:disulfide oxidoreductases, which contain a reactive disulfide bridge. Therefore reduced thioredoxins have the ability to regulate a vast number of physiological functions by reducing disulfide bridges on target proteins. The so oxidized thiredoxins are then reduced back by thioredoxin reductases; the cyclic process referred to as thioredoxin system [PMID 15012197]. Thioredoxins are found in different cellular components such as cytosol (TRXh), mitochondria and chloroplasts (TRXm, f, x and y). Those thioredoxins are reduced by different electron donor systems; the chloroplastic thioredoxins using ferredoxin and the cytosolic/mitochondrial thioredoxins NADPH as electron source [PMID 15642341]. About the pathway: Two genes (NTRA, NTRB) encoding cytosolic and mitochondrial isoforms of thioredoxin disulfide reductase have been identified and partially characterized in Arabidopsis thaliana [PMID 8308900]. Using knock-out mutants of Arabidopsis the two genes have been shown to both express two splice variants each, encoding for cytosolic and mitochondrial isoforms. The results indicate that NTRA codes mainly for the cytosolic isoform and NTRB represents the major mitochondrial form [PMID 8308900] [PMID 15642341]. Recently a third isoform NTRC has been identified in rice which counterpart in Arabidopsis thaliana appears to be involved in plant protection against oxidative stress [PMID 15292215].
